# Tyrosine metabolism - Trypanosoma brucei brucei
KEGG pathway tbr00350
Organism: Trypanosoma brucei brucei (Eukaryotes > Protists > Euglenozoa > Kinetoplasts)
Derived from the reference map by orthology, which does not show that the pathway is active here.
Class: Metabolism > Amino acid metabolism

## Reactions
* L-Tyrosine <=> 3-(4-Hydroxyphenyl)pyruvate. L-Tyrosine + 2-Oxoglutarate <=> 3-(4-Hydroxyphenyl)pyruvate + L-Glutamate (R00734, EC 2.6.1.1). Catalysed by aspartate aminotransferase, cytoplasmic: Tb10.70.3710; aspartate aminotransferase, mitochondrial: Tb11.02.2740.
* Succinate semialdehyde => Succinate. Succinate semialdehyde + NAD+ + H2O <=> Succinate + NADH + H+ (R00713, EC 1.2.1.16). Catalysed by succinate-semialdehyde dehydrogenase / glutarate-semialdehyde dehydrogenase: Tb10.70.0630.
* Succinate semialdehyde => Succinate. Succinate semialdehyde + NADP+ + H2O <=> Succinate + NADPH + H+ (R00714, EC 1.2.1.16, 1.2.1.79). Catalysed by succinate-semialdehyde dehydrogenase / glutarate-semialdehyde dehydrogenase: Tb10.70.0630.

## Compounds on the reference map, across all species
Pyruvate; Succinate; L-Tyrosine; Fumarate; Phenol; Acetoacetate; Succinate semialdehyde; 3,4-Dihydroxy-L-phenylalanine; Tyramine; Hydroquinone; Homogentisate; L-Noradrenaline; 2,5-Dihydroxybenzoate; 4-Hydroxyphenylacetate; L-Adrenaline; 4-Coumarate; Dopaquinone; 4-Maleylacetoacetate; 3,5-Diiodo-L-tyrosine; 4-Fumarylacetoacetate; 3,4-Dihydroxyphenylacetate; 3-(4-Hydroxyphenyl)pyruvate; Maleic acid; L-Dopachrome; Thyroxine; Rosmarinate; Maleylpyruvate; N-Methyltyramine; Triiodothyronine; 3-Fumarylpyruvate; 3-Iodo-L-tyrosine; 2-Oxohept-3-enedioate; 4-Chlorophenylacetate; Dopamine; 4-Hydroxyphenylacetaldehyde; (R)-3-(4-Hydroxyphenyl)lactate; 3,4-Dihydroxyphenylacetaldehyde; 3-(3,4-Dihydroxyphenyl)pyruvate; 5-Carboxy-2-oxohept-3-enedioate; 5,6-Dihydroxyindole-2-carboxylate; 5-Carboxymethyl-2-hydroxymuconate; 3-Amino-3-(4-hydroxyphenyl)propanoate; 2-Hydroxy-5-carboxymethylmuconate semialdehyde; 4-(L-Alanin-3-yl)-2-hydroxy-cis,cis-muconate 6-semialdehyde; 5-(L-Alanin-3-yl)-2-hydroxy-cis,cis-muconate 6-semialdehyde; 4-Hydroxyphenylacetyl-CoA; 2-Hydroxy-3-(4-hydroxyphenyl)propenoate; 3,4-Dihydroxyphenylethyleneglycol; 3,4-Dihydroxymandelaldehyde; 5,6-Dihydroxyindole; Indole-5,6-quinone; 3,4-Dihydroxymandelate; 3-Methoxy-4-hydroxyphenylacetaldehyde; Homovanillate; 3-Methoxy-4-hydroxyphenylglycolaldehyde; 3-Methoxy-4-hydroxymandelate; Gentisate aldehyde; 3-Methoxytyramine; L-Metanephrine; L-Normetanephrine; 3-Hydroxyphenylacetate; 3-Methoxy-4-hydroxyphenylethyleneglycol; 4-Hydroxyphenylacetylglutamic acid; p-Hydroxyphenylacetylglycine; 2-Hydroxyhepta-2,4-dienedioate; 2-Carboxy-2,3-dihydro-5,6-dihydroxyindole; 4-Hydroxyphenylethanol; Salidroside; Stizolobate; Stizolobinate; Hordenine; 2,4-Dihydroxyhept-2-enedioate; 3,4-Dihydroxyphenylpropanoate; Cysteinyldopa; Phaeomelanin; Eumelanin; 5,6-Indolequinone-2-carboxylic acid; (R)-3-(3,4-Dihydroxyphenyl)lactate

## Related pathways
* Citrate cycle (TCA cycle); Phenylalanine, tyrosine and tryptophan biosynthesis; Pyruvate metabolism; Butanoate metabolism
